A KEGG organism pathway
Organism: Pseudoleptotrichia goodfellowii (Prokaryotes > Bacteria > Fusobacteriota > Pseudoleptotrichia)
The steps and any description are KEGG's general ones. This genome's genes are matched to them by orthology.

Genes
JCM16774_2064: cof family hydrolase [K02337; EC 2.7.7.7]
JCM16774_1445: DNA polymerase III subunit alpha [K03763; EC 2.7.7.7]
JCM16774_0806: DNA polymerase III subunits gamma and tau [K02343; EC 2.7.7.7]
JCM16774_1919: ATPase [K02341; EC 2.7.7.7]
JCM16774_1049: DNA polymerase III subunit delta [K02340; EC 2.7.7.7]
JCM16774_1175: DNA polymerase III subunit beta [K02338; EC 2.7.7.7]
JCM16774_0808: replicative DNA helicase [K02314; EC 5.6.2.3]
dnaG (JCM16774_1663): DNA primase [K02316; EC 2.7.7.101]
ssb (JCM16774_2211): single-stranded DNA-binding protein [K03111]
JCM16774_1187: ribonuclease H [K03470; EC 3.1.26.4]
JCM16774_1505: NAD-dependent DNA ligase [K01972; EC 6.5.1.2]

Name of this pathway: DNA replication - Pseudoleptotrichia goodfellowii
KEGG pathway lgo03030
Class: Genetic Information Processing > Replication and repair

A complex network of interacting proteins and enzymes is required for DNA replication. Generally, DNA replication follows a multistep enzymatic pathway. At the DNA replication fork, a DNA helicase (DnaB or MCM complex) precedes the DNA synthetic machinery and unwinds the duplex parental DNA in cooperation with the SSB or RPA. On the leading strand, replication occurs continuously in a 5 to 3 direction, whereas on the lagging strand, DNA replication occurs discontinuously by synthesis and joining of short Okazaki fragments. In prokaryotes, the leading strand replication apparatus consists of a DNA polymerase (pol III core), a sliding clamp (beta), and a clamp loader (gamma delta complex). The DNA primase (DnaG) is needed to form RNA primers. Normally, during replication of the lagging-strand DNA template, an RNA primer is removed either by an RNase H or by the 5 to 3 exonuclease activity of DNA pol I, and the DNA ligase joins the Okazaki fragments. In eukaryotes, three DNA polymerases (alpha, delta, and epsilon) have been identified. DNA primase forms a permanent complex with DNA polymerase alpha. PCNA and RFC function as a clamp and a clamp loader. FEN 1 and RNase H1 remove the RNA from the Okazaki fragments and DNA ligase I joins the DNA.
